One subsystem of Path2Models BMID000000141554, a genome-scale metabolic model of Erwinia tasmaniensis Et1/99: 44 reactions and 43 genes.
The model assigns no subsystems; reactions are grouped by the KEGG pathway of their KEGG reaction, so a group may be only a fragment of its pathway. Arrows are two-way because the pipeline did not curate directions.

- D-fructofuranose 1,6-bisphosphate(4-) <=> D-glyceraldehyde 3-phosphate + glycerone phosphate in the intracellular. D-fructose-1,6-bisphosphate D-glyceraldehyde-3-phosphate-lyase (glycerone-phosphate-forming) (EC 4.1.2.13), encoded by ETA_28130. KEGG R01068, R01070.
- H(+) + NADH(2-) + 3-phosphonato-D-glyceroyl phosphate(4-) <=> D-glyceraldehyde 3-phosphate + NAD(+) + phosphate in the intracellular. D-glyceraldehyde-3-phosphate:NAD+ oxidoreductase (phosphorylating) (EC 1.2.1.12, 1.2.1.13, 1.2.1.59), encoded by ETA_15590. KEGG R01061.
- glycerone phosphate <=> D-glyceraldehyde 3-phosphate in the intracellular. D-glyceraldehyde-3-phosphate aldose-ketose-isomerase (EC 5.3.1.1), encoded by ETA_01060. KEGG R01015.
- H(+) + 3-phosphonato-D-glyceroyl phosphate(4-) + NADPH <=> NADP(+) + D-glyceraldehyde 3-phosphate + phosphate in the intracellular. D-glyceraldehyde-3-phosphate:NADP+ oxidoreductase (phosphorylating) (EC 1.2.1.13, 1.2.1.59), encoded by ETA_15590. KEGG R01063.
- H(+) + NADPH + acetaldehyde <=> ethanol + NADP(+) in the intracellular. Ethanol:NADP+ oxidoreductase (EC 1.1.1.1, 1.1.1.184, 1.1.1.191, 1.1.1.2, 1.1.1.21, 1.1.1.215, 1.1.1.263, 1.1.1.265, 1.1.1.283, 1.1.1.71, 1.1.1.72, 1.1.1.79, 1.1.1.91), encoded by ETA_12850 or ETA_15810 or ETA_24370. KEGG R00746.
- H(+) + NADH(2-) + acetaldehyde <=> ethanol + NAD(+) in the intracellular. ethanol:NAD+ oxidoreductase (EC 1.1.1.1, 1.1.1.6, 1.1.1.71, 1.1.1.78), encoded by ETA_12850 or ETA_15810 or ETA_24370. KEGG R00754.
- 2 H(+) + 2 ferrocytochrome c + acetaldehyde <=> 2 ferricytochrome c + ethanol in the intracellular. ethanol:cytochrome c oxidoreductase (EC 1.1.2.8), encoded by ETA_12850 or ETA_15810 or ETA_24370. KEGG R05198.
- 2 H(+) + 2 a reduced cytochrome cL + acetaldehyde <=> ethanol + 2 Cytochrome cL in the intracellular. ethanol:cytochrome c oxidoreductase (EC 1.1.2.7), encoded by ETA_12850 or ETA_15810 or ETA_24370. KEGG R09127.
- H(+) + NADH(2-) + Enzyme N6-(lipoyl)lysine <=> dihydrolipoylprotein + NAD(+) in the intracellular. enzyme N6-(dihydrolipoyl)lysine:NAD+ oxidoreductase (EC 1.8.1.4), encoded by ETA_08160 or ETA_23030 or ETA_23040 or ETA_08140 or ETA_08150 or ETA_pET460130 or ETA_pET460140. KEGG R07618.
- dihydrolipoylprotein + acetyl-CoA(4-) <=> CoA + [Dihydrolipoyllysine-residue acetyltransferase] S-acetyldihydrolipoyllysine in the intracellular. acetyl-CoA:enzyme N6-(dihydrolipoyl)lysine S-acetyltransferase (EC 2.3.1.12), encoded by ETA_08150 or ETA_08140 or ETA_08160 or ETA_pET460130 or ETA_pET460140. KEGG R02569.
- H(+) + [Dihydrolipoyllysine-residue acetyltransferase] S-acetyldihydrolipoyllysine + Thiamine diphosphate <=> 2-Hydroxyethyl-ThPP + Enzyme N6-(lipoyl)lysine in the intracellular. R03270 (EC 1.2.4.1), encoded by ETA_08140 or ETA_pET460130 or ETA_pET460140 or ETA_08150 or ETA_08160. KEGG R03270.
- H(+) + H(+) + pyruvate + Thiamine diphosphate <=> CO(2) + 2-Hydroxyethyl-ThPP in the intracellular. pyruvate:thiamin diphosphate acetaldehydetransferase (decarboxylating) (EC 1.2.4.1, 2.2.1.6, 4.1.1.1), encoded by ETA_08140 or ETA_pET460130 or ETA_pET460140 or ETA_00120 or ETA_01840 or ETA_01850 or ETA_07430 or ETA_07440 or ETA_08150 or ETA_08160. KEGG R00014.
- CO(2) + ADP + phosphoenolpyruvate <=> ATP + oxaloacetate in the intracellular. ATP:oxaloacetate carboxy-lyase (transphosphorylating;phosphoenolpyruvate-forming) (EC 4.1.1.49), encoded by ETA_32170 or ETA_01330. KEGG R00341.
- H(+) + oxaloacetate + GTP <=> CO(2) + GDP(2-) + phosphoenolpyruvate in the intracellular. GTP:oxaloacetate carboxy-lyase (adding GTP;phosphoenolpyruvate-forming) (EC 4.1.1.32), encoded by ETA_01330 or ETA_32170. KEGG R00431.
- H(+) + CO(2) + reduced ferredoxin + acetyl-CoA(4-) <=> CoA + oxidized ferredoxin + pyruvate in the intracellular. pyruvate:ferredoxin 2-oxidoreductase (CoA-acetylating) (EC 1.2.7.-, 1.2.7.1), encoded by ETA_08140 or ETA_08150 or ETA_08160 or ETA_21480 or ETA_pET460130 or ETA_pET460140. KEGG R01196.
- pyruvate + ATP <=> H(+) + ADP + phosphoenolpyruvate in the intracellular. ATP:pyruvate 2-O-phosphotransferase (EC 2.7.1.40), encoded by ETA_14970 or ETA_18130 or ETA_10240 or ETA_18240. KEGG R00200.
- H2O + phosphoenolpyruvate <=> 2-phospho-D-glycerate in the intracellular. 2-phospho-D-glycerate hydro-lyase (phosphoenolpyruvate-forming) (EC 4.2.1.11), encoded by ETA_27200. KEGG R00658.
- 3-phospho-D-glycerate <=> 2-phospho-D-glycerate in the intracellular. 2-Phospho-D-glycerate 2,3-phosphomutase (EC 5.4.2.1, 5.4.2.4), encoded by ETA_06930 or ETA_22810. KEGG R01518.
- H(+) + CO(2) + phosphoenolpyruvate + IDP <=> ITP(3-) + oxaloacetate in the intracellular. ITP:oxaloacetate carboxy-lyase (adding ITP; phosphoenolpyruvate-forming) (EC 4.1.1.32, 4.1.1.49), encoded by ETA_01330 or ETA_32170. KEGG R00726.
- H(+) + D-fructofuranose 1,6-bisphosphate(4-) + ADP <=> ATP + beta-D-fructofuranose 6-phosphate(2-) in the intracellular. ATP:D-fructose-6-phosphate 1-phosphotransferase (EC 2.7.1.11), encoded by ETA_00980 or ETA_01120 or ETA_29370. KEGG R00756, R04779.
- H2O + D-fructofuranose 1,6-bisphosphate(4-) <=> beta-D-fructofuranose 6-phosphate(2-) + phosphate in the intracellular. D-Fructose-1,6-bisphosphate 1-phosphohydrolase (EC 3.1.3.11), encoded by ETA_01120 or ETA_29370 or ETA_00980. KEGG R00762, R04780.
- beta-D-fructofuranose 6-phosphate(2-) <=> alpha-D-glucose 6-phosphate(2-) in the intracellular. alpha-D-Glucose 6-phosphate ketol-isomerase (EC 5.3.1.9), encoded by ETA_31110. KEGG R02740.
- 2 H(+) + alpha-D-glucose 6-phosphate(2-) + Protein histidine <=> D-glucopyranose + Protein N(pi)-phospho-L-histidine in the intracellular. Protein-N(pai)-phosphohistidine:sugar N(pai)-phosphotransferase (EC 2.7.1.69), encoded by ETA_10970 or ETA_20140. KEGG R02738.
- 2 H(+) + arbutin 6-phosphate + Protein histidine <=> hydroquinone O-beta-D-glucopyranoside + Protein N(pi)-phospho-L-histidine in the intracellular. Protein-N(pai)-phosphohistidine:sugar N(pai)-phosphotransferase (EC 2.7.1.69), encoded by ETA_10970 or ETA_14000. KEGG R05132.
- 2 H(+) + salicin-6-phosphate + Protein histidine <=> salicin + Protein N(pi)-phospho-L-histidine in the intracellular. Protein-N(pai)-phosphohistidine:sugar N(pai)-phosphotransferase (EC 2.7.1.69), encoded by ETA_10970. KEGG R04394.
- alpha-D-glucose 6-phosphate(2-) <=> alpha-D-glucose 1-phosphate(2-) in the intracellular. alpha-D-Glucose 1-phosphate 1,6-phosphomutase (EC 5.4.2.10, 5.4.2.2, 5.4.2.5, 5.4.2.6, 5.4.2.8), encoded by ETA_23210. KEGG R00959.
- H2O + alpha-D-glucose 1-phosphate(2-) <=> phosphate + alpha-D-glucose in the intracellular. alpha-D-glucose-1-phosphate phosphohydrolase (EC 3.1.3.10), encoded by ETA_20890. KEGG R00947.
- beta-D-glucose <=> alpha-D-glucose in the intracellular. D-glucose 1-epimerase (EC 5.1.3.3), encoded by ETA_22800. KEGG R01602.
- H(+) + alpha-D-glucose 6-phosphate(2-) + ADP <=> ATP + alpha-D-glucose in the intracellular. ATP:alpha-D-glucose 6-phosphotransferase (EC 2.7.1.1, 2.7.1.2), encoded by ETA_11140. KEGG R01786.
- H2O + alpha-D-glucose 6-phosphate(2-) <=> phosphate + alpha-D-glucose in the intracellular. alpha-D-Glucose 6-phosphate phosphohydrolase (EC 3.1.3.9), encoded by ETA_11140. KEGG R01788.
- an oligophosphate + alpha-D-glucose <=> an oligophosphate + alpha-D-glucose 6-phosphate(2-) in the intracellular. Polyphosphate:D-glucose 6-phosphotransferase (EC 2.7.1.63), encoded by ETA_11140. KEGG R02189.
- beta-D-glucose + an oligophosphate <=> an oligophosphate + beta-D-glucose 6-phosphate(2-) in the intracellular. Polyphosphate:D-glucose 6-phosphotransferase (EC 2.7.1.63), encoded by ETA_11140. KEGG R02187.
- beta-D-fructofuranose 6-phosphate(2-) <=> beta-D-glucose 6-phosphate(2-) in the intracellular. D-glucose-6-phosphate aldose-ketose-isomerase (EC 5.3.1.9), encoded by ETA_31110. KEGG R00771, R03321.
- H(+) + beta-D-glucose 6-phosphate(2-) + ADP <=> beta-D-glucose + ATP in the intracellular. ATP:beta-D-glucose 6-phosphotransferase (EC 2.7.1.1, 2.7.1.2), encoded by ETA_11140. KEGG R01600.
- H(+) + AMP + beta-D-glucose 6-phosphate(2-) <=> beta-D-glucose + ADP in the intracellular. ADP:D-glucose 6-phosphotransferase (EC 2.7.1.147), encoded by ETA_11140. KEGG R09086.
- alpha-D-glucose 6-phosphate(2-) <=> beta-D-glucose 6-phosphate(2-) in the intracellular. alpha-D-Glucose 6-phosphate ketol-isomerase (EC 5.1.3.15, 5.3.1.9), encoded by ETA_31110 or ETA_15580. KEGG R02739.
- H2O + arbutin 6-phosphate <=> hydroquinone + beta-D-glucose 6-phosphate(2-) in the intracellular. Arbutin 6-phosphate glucohydrolase (EC 3.2.1.86), encoded by ETA_04790. KEGG R05133.
- H2O + salicin-6-phosphate <=> salicyl alcohol + beta-D-glucose 6-phosphate(2-) in the intracellular. Salicin 6-phosphate glucohydrolase (EC 3.2.1.86), encoded by ETA_04790. KEGG R05134.
- H(+) + AMP + alpha-D-glucose 6-phosphate(2-) <=> ADP + alpha-D-glucose in the intracellular. ADP:D-glucose 6-phosphotransferase (EC 2.7.1.147), encoded by ETA_11140. KEGG R09085.
- alpha-D-glucose 1,6-bisphosphate(4-) + alpha-D-glucose <=> 2 alpha-D-glucose 1-phosphate(2-) in the intracellular. D-Glucose-1-phosphate:D-glucose-1-phosphate 6-phosphotransferase (EC 2.7.1.41), encoded by ETA_20890. KEGG R00960.
- H(+) + AMP + D-fructofuranose 1,6-bisphosphate(4-) <=> ADP + beta-D-fructofuranose 6-phosphate(2-) in the intracellular. ADP:D-fructose-6-phosphate 1-phosphotransferase (EC 2.7.1.146), encoded by ETA_00980 or ETA_01120 or ETA_29370. KEGG R05805, R09084.
- 3-phosphonato-D-glyceroyl phosphate(4-) + ADP <=> 3-phospho-D-glycerate + ATP in the intracellular. ATP:3-phospho-D-glycerate 1-phosphotransferase (EC 2.7.2.3), encoded by ETA_28140. KEGG R01512.
- diphosphate(3-) + AMP + acetyl-CoA(4-) <=> CoA + acetate + ATP in the intracellular. Acetate:CoA ligase (AMP-forming) (EC 6.2.1.1), encoded by ETA_30680. KEGG R00235.
- CoA + acetate + ATP <=> acetyl-CoA(4-) + ADP + phosphate in the intracellular. Acetate:CoA ligase (ADP-forming) (EC 6.2.1.13), encoded by ETA_30680. KEGG R00229.

Genes: ETA_28130, ETA_12850, ETA_15810, ETA_24370, ETA_08140, ETA_pET460130, ETA_pET460140, ETA_00120, ETA_01840, ETA_01850, ETA_07430, ETA_07440, ETA_08150, ETA_08160, ETA_14970, ETA_18130, ETA_10240, ETA_18240, ETA_27200, ETA_06930, ETA_22810, ETA_15590, ETA_01060, ETA_00980, ETA_01120, ETA_29370, ETA_10970, ETA_20140, ETA_31110, ETA_23210, ETA_11140, ETA_15580, ETA_22800, ETA_20890, ETA_23030, ETA_23040, ETA_28140, ETA_14000, ETA_04790, ETA_32170, ETA_01330, ETA_30680, ETA_21480

Subsystem: Glycolysis / Gluconeogenesis